Protein modification > phosphorylation > CK protein kinase superfamily > protein kinase (CKL)
Elaeis guineensis, MapMan bin assignment (PLAZA 5.0)

Identifier: 18.4.4.1
Parent bin: Protein modification > phosphorylation > CK protein kinase superfamily

Genes assigned to this bin (9):
- p5.00_sc00356_p0007
- p5.00_sc00028_p0086
- p5.00_sc00284_p0014
- p5.00_sc00050_p0152
- p5.00_sc00071_p0073
- p5.00_sc00076_p0046
- p5.00_sc00039_p0152
- p5.00_sc00018_p0159
- p5.00_sc00001_p0436
